S-adenosylmethioninamine biosynthesis in Virgibacillus profundi

Class: Amine and polyamine biosynthesis. Proteins placed by automatic annotation (unreviewed entries).

Sub-pathway: S-adenosylmethioninamine from S-adenosyl-L-methionine
Step 1 of 1: adenosylmethionine decarboxylase (EC 4.1.1.50). Genes: speH (CIL05_15675, A0A2A2IAH0)
  S-adenosyl-L-methionine + H(+) = S-adenosyl 3-(methylsulfanyl)propylamine + CO2 [RHEA:15981]
